# Cell wall organisation > cell wall proteins > hydroxyproline-rich glycoprotein activities > arabinogalactan-protein activities > Fasciclin-type arabinogalactan protein (FLA)

Organism: Cucumis sativus L.
Source: MapMan bin assignment (PLAZA 5.0)

Genes assigned to this bin (17):
CsaV3_1G012930, CsaV3_1G034110, CsaV3_1G043610, CsaV3_2G031480, CsaV3_2G034240, CsaV3_3G004110, CsaV3_3G038250, CsaV3_3G046960, CsaV3_5G028530, CsaV3_5G034890, CsaV3_6G006100, CsaV3_6G039450, CsaV3_7G002480, CsaV3_7G002880, CsaV3_7G003150, CsaV3_7G003940, CsaV3_7G011310

Identifier: 21.4.1.1.3
Parent bin: Cell wall organisation > cell wall proteins > hydroxyproline-rich glycoprotein activities > arabinogalactan-protein activities
